One subsystem of AGORA2 Corynebacterium jeddahense JCB, a genome-scale metabolic model of Corynebacterium jeddahense JCB, version 2.01: 10 reactions and 2 genes.

1. Cobinamide adenyltransferase, EC 2.5.1.17
   ATP + Cobinamide + H+ <=> Adenosyl cobinamide + triphosphate(5-)  (cytosol)
   MetaNetX MNXR81868

2. Adenosyl cobinamide kinase (GTP), EC 2.7.1.156
   Adenosyl cobinamide + GTP => Adenosyl cobinamide phosphate + GDP + H+  (cytosol)
   MetaNetX MNXR85460

3. Adenosyl cobinamide phosphate guanyltransferase, EC 2.7.1.156
   Adenosyl cobinamide phosphate + GTP + H+ => Adenosine-GDP-cobinamide + Diphosphate  (cytosol)
   MetaNetX MNXR356

4. Adenosylcobalamin 5-phosphate synthase, EC 3.1.3.73
   Adenosine-GDP-cobinamide + N1-(alpha-D-ribosyl)-5,6-dimethylbenzimidazole => Adenosylcobalamin + GMP + H+  (cytosol)
   MetaNetX MNXR81563

5. Oxygen Independent coproporphyrinogen-III oxidase, EC 1.3.99.22
   2 S-Adenosyl-L-methionine + Coproporphyrinogen III => 2 CO2 + 2 5-Deoxyadenosine + 2 L-methionine + Protoporphyrinogen IX  (cytosol)
   MetaNetX MNXR1273

6. alpha-ribazole 5-phosphate phosphatase, EC 3.1.3.-
   N1-(5-Phospho-alpha-D-ribosyl)-5,6-dimethylbenzimidazole + H2O => phosphate + N1-(alpha-D-ribosyl)-5,6-dimethylbenzimidazole  (cytosol)
   MetaNetX MNXR4671

7. S adenosyl L methionine uroporphyrinogen III C methyltransferase
   S-Adenosyl-L-methionine + Uroporphyrinogen III <=> S-Adenosyl-L-homocysteine + H+ + Precorrin 1  (cytosol)
   Genes: TY08_RS11580 or TY08_RS02590
   MetaNetX MNXR5475

8. S adenosyl L methionine precorrin 1 C methyltransferase
   S-Adenosyl-L-methionine + Precorrin 1 <=> S-Adenosyl-L-homocysteine + dihydrosirohydrochlorin  (cytosol)
   Genes: TY08_RS02590 or TY08_RS11580
   MetaNetX MNXR6043

9. sirohydrochlorin dehydrogenase (NAD), EC 1.3.1.76, 2.1.1.107
   dihydrosirohydrochlorin + NAD+ => H+ + NADH + sirohydrochlorin  (cytosol)
   MetaNetX MNXR69898

10. sirohydrochlorin ferrochelatase, EC 2.1.1.107, 1.3.1.76, 4.99.1.4
   Fe2+ + sirohydrochlorin => 3 H+ + Siroheme  (cytosol)
   MetaNetX MNXR69900

Genes: TY08_RS02590, TY08_RS11580

Subsystem: Vitamin B12 metabolism